Cationic antimicrobial peptide (CAMP) resistance - Candidatus Viadribacter manganicus
KEGG pathway cbot01503
Organism: Candidatus Viadribacter manganicus (Prokaryotes > Bacteria > Alphaproteobacteria > Viadribacter)
Derived from the reference map by orthology, which does not show that the pathway is active here.
Class: Human Diseases > Drug resistance: antimicrobial

Cationic antimicrobial peptides (CAMPs) play an important role in host defense against microbial infection and are key components of the innate immune response. These are found among all classes of life ranging from prokaryotes to humans. In addition to the natural peptides, thousands of synthetic variants have been produced. CAMPs weaken the integrity of the bacterial inner and outer membranes and subsequently kill bacterial cells. On the other hand, bacteria have developed a number of mechanisms against CAMPs. These resistance mechanisms include decreased affinity to CAMPs by substitution of anionic cell surface constituents with cationic molecules; biosynthesis and crosslinking of cell envelope components; external trapping mechanisms that bind or neutralize the CAMPs by direct secretion of proteins, or the release of CAMPs binding molecules from the host cell surface; membrane efflux pumps; and production of peptidases.

Interactions and regulation (reference wiring, genes placed by orthology)
  ATE48_13385 [prtC]/ATE48_17400 [prtC] inhibits LL-37.
  ATE48_18595 [acrA] binds ATE48_18600 [acrB].
  The complex of ATE48_18595 [acrA] + ATE48_18600 [acrB] binds ATE48_13395 [tolC]/ATE48_05520 [tolC]/ATE48_07235 [tolC].
  ATE48_00715 [lpxA] activates KDO2-lipid A.

Genes
  ATE48_13385: hypothetical protein [K01406; EC 3.4.24.40]
  ATE48_17400: hypothetical protein [K01406; EC 3.4.24.40]
  ATE48_01690: hypothetical protein [K01448; EC 3.5.1.28]
  ATE48_15740: hypothetical protein [K04771; EC 3.4.21.107]
  ATE48_02590: hypothetical protein [K04771; EC 3.4.21.107]
  ATE48_15845: hypothetical protein [K04771; EC 3.4.21.107]
  ATE48_09540: hypothetical protein [K04771; EC 3.4.21.107]
  ATE48_18665: hypothetical protein [K03767; EC 5.2.1.8]
  ATE48_18595: hypothetical protein [K03585]
  ATE48_18600: multidrug transporter AcrB [K18138]
  ATE48_13395: hypothetical protein [K12340]
  ATE48_05520: hypothetical protein [K12340]
  ATE48_07235: hypothetical protein [K12340]
  ATE48_00715: UDP-N-acetylglucosamine O-acyltransferase [K00677; EC 2.3.1.129]
  ATE48_14185: hypothetical protein [K14205; EC 2.3.2.3]
